UMP biosynthesis via de novo pathway in Paenalkalicoccus suaedae

Class: Pyrimidine metabolism. Proteins placed by automatic annotation (unreviewed entries).

Sub-pathway: (S)-dihydroorotate from bicarbonate
Step 1 of 3: carbamoyl-phosphate synthase (glutamine-hydrolyzing) (EC 6.3.5.5); glutaminase (EC 3.5.1.2). Genes: carA (FLK61_32935, A0A859FE91), carA (FLK61_31440, A0A859FG73)
  hydrogencarbonate + L-glutamine + 2 ATP + H2O = carbamoyl phosphate + L-glutamate + 2 ADP + phosphate + 2 H(+) [RHEA:18633]
  L-glutamine + H2O = L-glutamate + NH4(+) [RHEA:15889]
Step 1 of 3: carbamoyl-phosphate synthase (glutamine-hydrolyzing) (EC 6.3.5.5); carbamoyl-phosphate synthase (ammonia) (EC 6.3.4.16). Genes: carB (FLK61_31445, A0A859FDR2), carB (FLK61_32930, A0A859FFA6)
  hydrogencarbonate + L-glutamine + 2 ATP + H2O = carbamoyl phosphate + L-glutamate + 2 ADP + phosphate + 2 H(+) [RHEA:18633]
  hydrogencarbonate + NH4(+) + 2 ATP = carbamoyl phosphate + 2 ADP + phosphate + 2 H(+) [RHEA:18029]
Step 2 of 3: aspartate carbamoyltransferase (EC 2.1.3.2). Genes: pyrB (FLK61_32945, A0A859FEX0)
  carbamoyl phosphate + L-aspartate = N-carbamoyl-L-aspartate + phosphate + H(+) [RHEA:20013]
Step 3 of 3: dihydroorotase (EC 3.5.2.3). Genes: pyrC (FLK61_32940, A0A859FF65)
  (S)-dihydroorotate + H2O = N-carbamoyl-L-aspartate + H(+) [RHEA:24296]

Sub-pathway: orotate from (S)-dihydroorotate (NAD(+) route)
Step 1 of 1: dihydroorotate dehydrogenase (NAD(+)) (EC 1.3.1.14). Genes: pyrD (FLK61_32920, A0A859FEI0)
  (S)-dihydroorotate + NAD(+) = orotate + NADH + H(+) [RHEA:13513]
  (S)-dihydroorotate + A = orotate + AH2 [RHEA:18073]
Step 1 of 1: dihydroorotate dehydrogenase (NAD(+)) (EC 1.3.1.14); dihydroorotate oxidase (fumarate) (EC 1.3.98.1). Genes: pyrD (FLK61_37550, A0A859FH17)
  (S)-dihydroorotate + NAD(+) = orotate + NADH + H(+) [RHEA:13513]
  (S)-dihydroorotate + fumarate = orotate + succinate [RHEA:30059]
  (S)-dihydroorotate + A = orotate + AH2 [RHEA:18073]

Sub-pathway: UMP from orotate
Step 1 of 2: orotate phosphoribosyltransferase (EC 2.4.2.10). Genes: pyrE (FLK61_32910, A0A859FKC1)
  orotidine 5'-phosphate + diphosphate = orotate + 5-phospho-alpha-D-ribose 1-diphosphate [RHEA:10380]
Step 2 of 2: orotidine-5'-phosphate decarboxylase (EC 4.1.1.23). Genes: pyrF (FLK61_32915, A0A859FH13)
  orotidine 5'-phosphate + H(+) = UMP + CO2 [RHEA:11596]

Not placed at a step:
Other members. Genes: pyrK (FLK61_32925, A0A859FKE6)
